Arachidonic acid metabolism - Micropterus salmoides (largemouth bass)
KEGG pathway msam00590
Organism: Micropterus salmoides (largemouth bass) (Eukaryotes > Animals > Fishes > other Teleostei)
Genes are placed on KEGG's reference pathway by orthology. The organism may not use every step.
Class: Metabolism > Lipid metabolism

[Reactions]
Phosphatidylcholine <=> Arachidonate. Phosphatidylcholine + H2O <=> 1-Acyl-sn-glycero-3-phosphocholine + Arachidonate (R01317, EC 3.1.1.4). Catalysed by secretory phospholipase A2: proca1 (119882252), 119889596, 119891227, zgc:92162 (119891832), pla2g1b (119892217), 119896372, 119898909, 119899759, pla2g3 (119914096), 119915001, 119915071, pla2g12b (119917104); phospholipase B1, membrane-associated: 119908530, plb1 (119910973), 119910996; cytosolic phospholipase A2: 119882257, 119896422, pla2g4ab (119900432); calcium-independent phospholipase A2: pla2g6 (119898644); HRAS-like suppressor 3: rarres3l (119888513), 119889085, 119894307, 119909866, plaat1l (119918368).
Arachidonate => Prostaglandin G2. Arachidonate + 2 Oxygen <=> Prostaglandin G2 (R01590, EC 1.14.99.1). Catalysed by prostaglandin-endoperoxide synthase 1: 119890902, ptgs1 (119892019), 119914980; prostaglandin-endoperoxide synthase 2: ptgs2b (119900433).
Prostaglandin G2 => Prostaglandin H2. Prostaglandin H2 + Acceptor + H2O <=> Prostaglandin G2 + Reduced acceptor (R00073, EC 1.14.99.1). Catalysed by prostaglandin-endoperoxide synthase 1: 119890902, ptgs1, 119914980; prostaglandin-endoperoxide synthase 2: ptgs2b.
Prostaglandin F2alpha => 15-Keto-prostaglandin F2alpha. Prostaglandin F2alpha + NAD+ <=> 15-Keto-prostaglandin F2alpha + NADH + H+ (R02683, EC 1.1.1.141). Catalysed by 15-hydroxyprostaglandin dehydrogenase (NAD): 119895703, 119895704, 119895705, 119895706, hpgd (119899844).
Prostaglandin H2 <=> Prostaglandin E2 (R02265, EC 5.3.99.3). Catalysed by microsomal prostaglandin-E synthase 2: 119892254, 119900154; microsomal prostaglandin-E synthase 1: 119884933, ptges (119914830); cytosolic prostaglandin-E synthase: 119905295, ptges3a (119906061).
Prostaglandin E2 => (5Z,13E)-11alpha-Hydroxy-9,15-dioxoprost-5,13-dienoate. Prostaglandin E2 + NAD+ <=> (5Z,13E)-11alpha-Hydroxy-9,15-dioxoprost-5,13-dienoate + NADH + H+ (R02580, EC 1.1.1.141). Catalysed by 15-hydroxyprostaglandin dehydrogenase (NAD): 119895703, 119895704, 119895705, 119895706, hpgd.
(5Z,13E)-11alpha-Hydroxy-9,15-dioxoprost-5,13-dienoate => (5Z)-11alpha-Hydroxy-9,15-dioxoprostanoate. (5Z)-11alpha-Hydroxy-9,15-dioxoprostanoate + NAD+ <=> (5Z,13E)-11alpha-Hydroxy-9,15-dioxoprost-5,13-dienoate + NADH + H+ (R04556, EC 1.3.1.48). Catalysed by prostaglandin reductase 3: 119882086; prostaglandin reductase 1: 119912117; prostaglandin reductase 2: ptgr2 (119887774).
(5Z,13E)-11alpha-Hydroxy-9,15-dioxoprost-5,13-dienoate => (5Z)-11alpha-Hydroxy-9,15-dioxoprostanoate. (5Z)-11alpha-Hydroxy-9,15-dioxoprostanoate + NADP+ <=> (5Z,13E)-11alpha-Hydroxy-9,15-dioxoprost-5,13-dienoate + NADPH + H+ (R04557, EC 1.3.1.48). Catalysed by prostaglandin reductase 3: 119882086; prostaglandin reductase 1: 119912117; prostaglandin reductase 2: ptgr2.
Prostaglandin E2 => Prostaglandin F2alpha. Prostaglandin F2alpha + NADP+ <=> Prostaglandin E2 + NADPH + H+ (R02581, EC 1.1.1.184, 1.1.1.189). Catalysed by carbonyl reductase 1: 119889598, 119889599, 119889600, 119912980, 119913181, 119913216.
Prostaglandin H2 <=> Prostaglandin D2 (R02266, EC 5.3.99.2). Catalysed by prostaglandin-H2 D-isomerase: ptgdsb.1 (119908631).
Prostaglandin H2 <=> Prostaglandin I2 (R02267, EC 5.3.99.4). Catalysed by prostacyclin synthase: ptgis (119885948), 119886340.
Prostaglandin H2 <=> Thromboxane A2 (R02268, EC 5.3.99.5). Catalysed by thromboxane-A synthase: tbxas1 (119894445).
Prostaglandin H2 => Prostaglandin F2alpha. Thioredoxin + Prostaglandin H2 <=> Thioredoxin disulfide + Prostaglandin F2alpha (R09506, EC 1.11.1.20). Catalysed by prostamide/prostaglandin F2alpha synthase: prxl2b (119885718).
Arachidonate => 15(S)-HPETE. Arachidonate + Oxygen <=> 15(S)-HPETE (R01593, EC 1.13.11.33). Catalysed by arachidonate 15-lipoxygenase (second type) / 8-lipoxygenase (S-type): zgc:152891 (119895614), 119898927, 119898956, 119914853.
15(S)-HPETE => (15S)-15-Hydroxy-5,8,11-cis-13-trans-eicosatetraenoate. 2 Glutathione + 15(S)-HPETE <=> Glutathione disulfide + (15S)-15-Hydroxy-5,8,11-cis-13-trans-eicosatetraenoate + H2O (R07035, EC 1.11.1.12). Catalysed by phospholipid-hydroperoxide glutathione peroxidase: 119884432, gpx4a (119900945), 119902192.
15(S)-HPETE <=> 15H-11,12-EETA (R07042, EC 1.14.14.1). Catalysed by cytochrome P450 family 2 subfamily J: 119900968, 119900969, 119900982, 119901367.
15H-11,12-EETA => 11,12,15-THETA. 15H-11,12-EETA + H2O <=> 11,12,15-THETA (R07044, EC 1.14.14.1). Catalysed by cytochrome P450 family 2 subfamily J: 119900968, 119900969, 119900982, 119901367.
15(S)-HPETE <=> 11H-14,15-EETA (R07043, EC 1.14.14.1). Catalysed by cytochrome P450 family 2 subfamily J: 119900968, 119900969, 119900982, 119901367.
11H-14,15-EETA => 11,14,15-THETA. 11H-14,15-EETA + H2O <=> 11,14,15-THETA (R07045, EC 1.14.14.1). Catalysed by cytochrome P450 family 2 subfamily J: 119900968, 119900969, 119900982, 119901367.
Arachidonate => 5(S)-HPETE. Arachidonate + Oxygen <=> 5(S)-HPETE (R01595, EC 1.13.11.34). Catalysed by arachidonate 5-lipoxygenase: alox5a (119916966).
5(S)-HPETE => Leukotriene A4. 5(S)-HPETE <=> Leukotriene A4 + H2O (R03058, EC 1.13.11.34). Catalysed by arachidonate 5-lipoxygenase: alox5a.
Leukotriene A4 => Leukotriene B4. Leukotriene A4 + H2O <=> Leukotriene B4 (R03057, EC 3.3.2.6). Catalysed by leukotriene-A4 hydrolase: lta4h (119895512).
Leukotriene B4 => 12-Keto-leukotriene B4. Leukotriene B4 + NAD+ <=> 12-Keto-leukotriene B4 + H+ + NADH (R03863, EC 1.3.1.48). Catalysed by prostaglandin reductase 3: 119882086; prostaglandin reductase 1: 119912117; prostaglandin reductase 2: ptgr2.
Leukotriene B4 => 12-Keto-leukotriene B4. Leukotriene B4 + NADP+ <=> 12-Keto-leukotriene B4 + H+ + NADPH (R03864, EC 1.3.1.48). Catalysed by prostaglandin reductase 3: 119882086; prostaglandin reductase 1: 119912117; prostaglandin reductase 2: ptgr2.
Leukotriene A4 => Leukotriene C4. Leukotriene A4 + Glutathione <=> Leukotriene C4 (R03059, EC 4.4.1.20). Catalysed by leukotriene-C4 synthase: ltc4s (119888516).
Leukotriene C4 => Leukotriene D4. Leukotriene C4 + H2O <=> Leukotriene D4 + L-Glutamate (R09875, EC 3.4.19.14). Catalysed by gamma-glutamyltranspeptidase / glutathione hydrolase / leukotriene-C4 hydrolase: ggt1a (119892133), ggt5a (119892480), ggt5b (119914486), ggt1b (119914956).
5(S)-HPETE => 5(S)-HETE. 2 Glutathione + 5(S)-HPETE <=> Glutathione disulfide + 5(S)-HETE + H2O (R07034, EC 1.11.1.12). Catalysed by phospholipid-hydroperoxide glutathione peroxidase: 119884432, gpx4a, 119902192.
Arachidonate => 12(S)-HPETE. Arachidonate + Oxygen <=> 12(S)-HPETE (R01596, EC 1.13.11.31). Catalysed by arachidonate 12-lipoxygenase: alox12 (119912247).
12(S)-HPETE => 12(S)-HETE. 2 Glutathione + 12(S)-HPETE <=> Glutathione disulfide + 12(S)-HETE + H2O (R13043, EC 1.11.1.12). Catalysed by phospholipid-hydroperoxide glutathione peroxidase: 119884432, gpx4a, 119902192.
Arachidonate => 20-HETE. Arachidonate + [Reduced NADPH---hemoprotein reductase] + Oxygen <=> 20-HETE + [Oxidized NADPH---hemoprotein reductase] + H2O (R07041, EC 1.14.14.80). Catalysed by long-chain fatty acid omega-monooxygenase: 119898920, 119898921.
Arachidonate => 19(S)-HETE. Arachidonate + [Reduced NADPH---hemoprotein reductase] + Oxygen <=> 19(S)-HETE + [Oxidized NADPH---hemoprotein reductase] + H2O (R07046, EC 1.14.14.1, 1.14.14.80). Catalysed by cytochrome P450 family 2 subfamily J: 119900968, 119900969, 119900982, 119901367; long-chain fatty acid omega-monooxygenase: 119898920, 119898921.
Arachidonate => 14,15-EET. Arachidonate + Oxygen + NADPH + H+ <=> 14,15-EET + NADP+ + H2O (R07048, EC 1.14.14.1). Catalysed by cytochrome P450 family 2 subfamily J: 119900968, 119900969, 119900982, 119901367.
14,15-EET => 14,15-DHET. 14,15-EET + H2O <=> 14,15-DHET (R07108, EC 3.3.2.10). Catalysed by soluble epoxide hydrolase / lipid-phosphate phosphatase: 119892822, 119901244, 119901687, 119901935, 119903463, 119915610.
Arachidonate => 11,12-EET. Arachidonate + Oxygen + NADPH + H+ <=> 11,12-EET + NADP+ + H2O (R07050, EC 1.14.14.1). Catalysed by cytochrome P450 family 2 subfamily J: 119900968, 119900969, 119900982, 119901367.
11,12-EET => 11,12-DHET. 11,12-EET + H2O <=> 11,12-DHET (R07109, EC 3.3.2.10). Catalysed by soluble epoxide hydrolase / lipid-phosphate phosphatase: 119892822, 119901244, 119901687, 119901935, 119903463, 119915610.
Arachidonate => 8,9-EET. Arachidonate + Oxygen + NADPH + H+ <=> 8,9-EET + NADP+ + H2O (R07051, EC 1.14.14.1). Catalysed by cytochrome P450 family 2 subfamily J: 119900968, 119900969, 119900982, 119901367.
8,9-EET => 8,9-DHET. 8,9-EET + H2O <=> 8,9-DHET (R07110, EC 3.3.2.10). Catalysed by soluble epoxide hydrolase / lipid-phosphate phosphatase: 119892822, 119901244, 119901687, 119901935, 119903463, 119915610.
Arachidonate => 5,6-EET. Arachidonate + Oxygen + NADPH + H+ <=> 5,6-EET + NADP+ + H2O (R07052, EC 1.14.14.1). Catalysed by cytochrome P450 family 2 subfamily J: 119900968, 119900969, 119900982, 119901367.
5,6-EET => 5,6-DHET. 5,6-EET + H2O <=> 5,6-DHET (R07111, EC 3.3.2.10). Catalysed by soluble epoxide hydrolase / lipid-phosphate phosphatase: 119892822, 119901244, 119901687, 119901935, 119903463, 119915610.
Arachidonate => 8(S)-HPETE. Arachidonate + Oxygen <=> 8(S)-HPETE (R07053, EC 1.13.11.-). Catalysed by arachidonate 15-lipoxygenase (second type) / 8-lipoxygenase (S-type): zgc:152891, 119898927, 119898956, 119914853.
